Organism: Trinickia symbiotica. Proteins placed by automatic annotation (unreviewed entries).

Sub-pathway: ADP-L-glycero-beta-D-manno-heptose from D-glycero-beta-D-manno-heptose 7-phosphate
Step 4 of 4: ADP-glyceromanno-heptose 6-epimerase (EC 5.1.3.20). Genes: rfaD (C0Z20_16810, A0A2N7X269)
  ADP-D-glycero-beta-D-manno-heptose = ADP-L-glycero-beta-D-manno-heptose [RHEA:17577]

Pathway: ADP-L-glycero-beta-D-manno-heptose biosynthesis (nucleotide-sugar biosynthesis) in Trinickia symbiotica.
